Pathway: Nitrogen metabolism - Fimbriimonas ginsengisoli
KEGG pathway fgi00910
Organism: Fimbriimonas ginsengisoli (Prokaryotes > Bacteria > Armatimonadota > Fimbriimonas)
Genes are placed on KEGG's reference pathway by orthology. The organism may not use every step.
Class: Metabolism > Energy metabolism

The biological process of the nitrogen cycle is a complex interplay among different microorganisms catalyzing different reactions, where nitrogen is found in various oxidation states ranging from +5 in nitrate to -3 in ammonia. The core nitrogen cycle involves four reduction pathways and two oxidation pathways. Nitrogen fixation is the process of reducing atmospheric molecular nitrogen to ammonia, a biologically useful reduced form incorporated into amino acids and other vital compounds. The ability of fixing atmospheric nitrogen by the nitrogenase enzyme complex is present in restricted prokaryotes (diazotrophs). The other reduction pathways are assimilatory nitrate reduction and dissimilatory nitrate reduction both for conversion to ammonia, and denitrification. Denitrification is a respiration in which nitrate or nitrite is reduced as a terminal electron acceptor under low oxygen or anoxic conditions, producing gaseous nitrogen compounds (N2, NO and N2O) to the atmosphere. The two oxidation pathways are nitrification and anaerobic ammonium oxidation (anammox). Nitrification is the oxidation of ammonia (NH3) with oxygen into nitrite followed by the oxidation of nitrite into nitrate. The first step is performed by ammonia-oxidizing microorganisms (e.g., Nitrosomonas and Nitrosococcus) and the second step by nitrite-oxidizing microorganisms (e.g., Nitrobacter). Anammox is a biochemical process of oxidizing ammonium (NH4+) into dinitrogen gas (N2) using nitrite as an electron acceptor. It occurs in the anammoxosome, a membrane bound compartment inside the cytoplasm, of anammox bacteria (e.g., Planctomycetes).

## Assimilatory nitrate reduction, nitrate => ammonia (module M00531, complete in this genome)
Step 1: Nitrate <=> Nitrite. Nitrite + Acceptor + H2O <=> Nitrate + Reduced acceptor (R00798, EC 1.7.99.-). Catalysed by assimilatory nitrate reductase catalytic subunit: OP10G_0999, OP10G_3210.
Step 2: Nitrite => Ammonia. Ammonia + 3 NAD+ + 2 H2O <=> Nitrite + 3 NADH + 3 H+ (R00787, EC 1.7.1.4). Catalysed by nitrite reductase [NAD(P)H] small subunit: OP10G_1003; nitrite reductase [NAD(P)H] large subunit: OP10G_1002. Alternatively: Ammonia + 3 NADP+ + 2 H2O <=> Nitrite + 3 NADPH + 3 H+ (R00789, EC 1.7.1.4). Catalysed by nitrite reductase [NAD(P)H] small subunit: OP10G_1003; nitrite reductase [NAD(P)H] large subunit: OP10G_1002.

## Further reactions
Ammonia => L-Glutamine. ATP + L-Glutamate + Ammonia <=> ADP + Orthophosphate + L-Glutamine (R00253, EC 6.3.1.2). Catalysed by glutamine synthetase: OP10G_4181.
L-Glutamine => L-Glutamate. 2 L-Glutamate + 2 Oxidized ferredoxin <=> L-Glutamine + 2-Oxoglutarate + 2 Reduced ferredoxin + 2 H+ (R00021, EC 1.4.7.1). Catalysed by glutamate synthase (ferredoxin): OP10G_3032.
L-Glutamate <=> Ammonia. L-Glutamate + NAD+ + H2O <=> 2-Oxoglutarate + Ammonia + NADH + H+ (R00243, EC 1.4.1.3). Catalysed by glutamate dehydrogenase (NAD(P)+): OP10G_2281.
L-Glutamate <=> Ammonia. L-Glutamate + NADP+ + H2O <=> 2-Oxoglutarate + Ammonia + NADPH + H+ (R00248, EC 1.4.1.3). Catalysed by glutamate dehydrogenase (NAD(P)+): OP10G_2281.
CO2 => HCO3-. HCO3- + H+ <=> CO2 + H2O (R10092, EC 4.2.1.1). Catalysed by carbonic anhydrase: OP10G_1431, OP10G_3867.
2-Nitropropane => Nitrite. Ethylnitronate + Oxygen + Reduced FMN <=> Acetaldehyde + Nitrite + FMN + H2O (R00025, EC 1.13.12.16). Catalysed by nitronate monooxygenase: OP10G_3057.

## Other genes on the map
OP10G_1001: Nitrate/nitrite transporter [K02575]
OP10G_3212: Nitrate/nitrite transporter [K02575]

## Modules complete in this genome
Assimilatory nitrate reduction, nitrate => ammonia (M00531)
